Organism: Glutamicibacter soli. Proteins placed by automatic annotation (unreviewed entries).

Sub-pathway: D-glyceraldehyde 3-phosphate and acetaldehyde from 2-deoxy-alpha-D-ribose 1-phosphate
Step 2 of 2: deoxyribose-phosphate aldolase (EC 4.1.2.4). Genes: deoC (C1H84_05240, A0A365YJG2)
  2-deoxy-D-ribose 5-phosphate = D-glyceraldehyde 3-phosphate + acetaldehyde [RHEA:12821]

Pathway: 2-deoxy-D-ribose 1-phosphate degradation (carbohydrate degradation) in Glutamicibacter soli.
